Pathway: Drug metabolism - cytochrome P450 - Argopecten irradians (bay scallop)
KEGG pathway airr00982
Organism: Argopecten irradians (bay scallop) (Eukaryotes > Animals > other Protostomes > Mollusks)
Derived from the reference map by orthology, which does not show that the pathway is active here.
Class: Metabolism > Xenobiotics biodegradation and metabolism

[Reactions]
Morphine (BAN) => Morphine-3-glucuronide. Morphine + UDP-glucuronate <=> Morphine-3-glucuronide + UDP (R08262, EC 2.4.1.17). Catalysed by glucuronosyltransferase: 138306297, 138310186, 138319731, 138322138, 138326830.
Morphine (BAN) => Morphine-6-glucuronide. Morphine + UDP-glucuronate <=> Morphine-6-glucuronide + UDP (R08263, EC 2.4.1.17). Catalysed by glucuronosyltransferase: 138306297, 138310186, 138319731, 138322138, 138326830.
Codeine (USP) => Codeine-6-glucuronide. UDP-glucuronate + Codeine <=> UDP + Codeine-6-glucuronide (R08261, EC 2.4.1.17). Catalysed by glucuronosyltransferase: 138306297, 138310186, 138319731, 138322138, 138326830.
Tamoxifen (INN) => Tamoxifen N-oxide. Tamoxifen + Oxygen + NADPH + H+ <=> Tamoxifen N-oxide + NADP+ + H2O (R08266, EC 1.14.13.8). Catalysed by dimethylaniline monooxygenase (N-oxide forming) / hypotaurine monooxygenase: 138307372, 138312568, 138312571, 138319923, 138320739, 138320740, 138321380, 138321381, 138321419, 138321872, 138322249, 138330031, 138332191.
Aldophosphamide => 4-Glutathionyl cyclophosphamide. Aldophosphamide + Glutathione <=> 4-Glutathionyl cyclophosphamide + H2O (R08280, EC 2.5.1.18). Catalysed by glutathione S-transferase: 138304999, 138305000, 138306976, 138306977, 138308522, 138309186, 138309851, 138310522, 138310647, 138315038, 138315999, 138321029, 138321030, 138323039, 138327547, 138328593, 138329475, 138329476, 138330761, 138331786, 138332292, 138333198, 138333199, 138335920; prostaglandin-H2 D-isomerase / glutathione transferase: 138304781, 138304944, 138304946, 138310559, 138335915, 138335916, 138335918, 138336670, 138336671, 138336673, 138336676; glutathione S-transferase kappa 1: 138317620; glutathione S-transferase P: 138311058.
Aldophosphamide => Alcophosphamide. Aldophosphamide + NADH + H+ <=> Alcophosphamide + NAD+ (R08281, EC 1.1.1.1). Catalysed by S-(hydroxymethyl)glutathione dehydrogenase / alcohol dehydrogenase: 138323401.
2-Phenyl-1,3-propanediol monocarbamate => 3-Carbamoyl-2-phenylpropionaldehyde. 2-Phenyl-1,3-propanediol monocarbamate + NAD+ <=> 3-Carbamoyl-2-phenylpropionaldehyde + NADH + H+ (R08306, EC 1.1.1.1). Catalysed by S-(hydroxymethyl)glutathione dehydrogenase / alcohol dehydrogenase: 138323401.
4-Hydroxy-5-phenyltetrahydro-1,3-oxazin-2-one => 5-Phenyl-1,3-oxazinane-2,4-dione. 4-Hydroxy-5-phenyltetrahydro-1,3-oxazin-2-one + NAD+ <=> 5-Phenyl-1,3-oxazinane-2,4-dione + NADH + H+ (R08310, EC 1.1.1.1). Catalysed by S-(hydroxymethyl)glutathione dehydrogenase / alcohol dehydrogenase: 138323401.
Didemethylcitalopram => Citalopram aldehyde. Didemethylcitalopram + H2O + Oxygen <=> Citalopram aldehyde + Ammonia + Hydrogen peroxide (R08348, EC 1.4.3.4). Catalysed by monoamine oxidase: 138306153, 138306305, 138306828, 138306933, 138307669, 138317918, 138322911, 138323038.
Demethylcitalopram => Citalopram aldehyde. Demethylcitalopram + Oxygen + H2O <=> Citalopram aldehyde + Methylamine + Hydrogen peroxide (R08347, EC 1.4.3.4). Catalysed by monoamine oxidase: 138306153, 138306305, 138306828, 138306933, 138307669, 138317918, 138322911, 138323038.
Citalopram (USP/INN) => Citalopram aldehyde. Citalopram + Oxygen + H2O <=> Citalopram aldehyde + Dimethylamine + Hydrogen peroxide (R08346, EC 1.4.3.4). Catalysed by monoamine oxidase: 138306153, 138306305, 138306828, 138306933, 138307669, 138317918, 138322911, 138323038.
